Organism: Canis familiaris

Inferred computationally, by protein orthology, from the curated human pathway; names of forms and residue numbers follow that pathway's proteins.

Steps in order:

Reaction 1: arginine + glycine => ornithine + guanidoacetate
Inputs: Gly + L-Arg
Outputs: GAA + L-Orn
Location: mitochondrial intermembrane space
Enzyme or catalyst: GATM dimer, glycine amidinotransferase activity (EC 2.1.4.1)
Where:
  Gly = glycine zwitterion
  L-Arg = L-argininium(1+)
  GAA = guanidinoacetic acid zwitterion
  L-Orn = L-ornithinium(1+)
  GATM dimer = complex of 2 GATM
Evidence (PubMed): 9218780, 11555793, 9148748
Followed by: step 2

Reaction 2: guanidinoacetate + S-adenosylmethionine => creatine + S-adenosylhomocysteine
Inputs: SAM + GAA
Outputs: CRET + H+ + SAH
Location: cytosol
Enzyme or catalyst: GAMT, methyltransferase activity (EC 2.1.1)
Where:
  SAM = S-adenosyl-L-methionine zwitterion
  CRET = creatine zwitterion
  SAH = S-adenosyl-L-homocysteine zwitterion
Evidence (PubMed): 8651275
Followed by: step 4, step 5

Reaction 3: Creatine transport across the plasma membrane
Inputs: Na+ [extracellular region] + CRET [extracellular region]
Outputs: CRET [cytosol] + Na+ [cytosol]
Enzyme or catalyst: SLC6A8-like proteins [plasma membrane], creatine:sodium symporter activity
Where:
  SLC6A8-like proteins = any of SLC6A8, SLC6A11, SLC6A12, SLC6A7
Evidence (PubMed): 7945388, 12889669
Followed by: step 4, step 5

Reaction 4: creatine + ATP => N-phosphocreatine + ADP + H(+)
Inputs: CRET + ATP
Outputs: H+ + Pcr + ADP
Location: cytosol
Enzyme or catalyst: CK octamers [mitochondrial inner membrane], creatine kinase activity (EC 2.7.3.2)
Where:
  Pcr = N-phosphocreatinate(2-)
  CK octamers = any of creatine kinase, sarcomeric, octamer, creatine kinase, ubiquitous, octamer
  creatine kinase, sarcomeric, octamer = complex of 8 CKMT2
  creatine kinase, ubiquitous, octamer = complex of 8 CKMT1A (LOC478277)
Evidence (PubMed): 2324105, 15044463, 2914937, 9722522

Reaction 5: creatine + ATP => N-phosphocreatine + ADP + H(+)
Inputs: CRET + ATP
Outputs: H+ + Pcr + ADP
Location: cytosol
Enzyme or catalyst: CKB, CKM, creatine kinase activity (EC 2.7.3.2)
Where:
  CKB, CKM = any of creatine kinase BB dimer, creatine kinase BM dimer, creatine kinase MM dimer
  creatine kinase BB dimer = complex of 2 CKB
  creatine kinase BM dimer = complex of CKM, CKB
  creatine kinase MM dimer = complex of 2 CKM
Evidence (PubMed): 16981706

Members (10): CKB, CKM, CKMT2, GAMT, GATM, LOC478277, SLC6A11, SLC6A12, SLC6A7, SLC6A8

These steps make up the pathway: Creatine metabolism
Reactome R-CFA-71288; GO: creatine metabolic process (GO:0006600)

Part of: Amino acid and derivative metabolism

Evidence (PubMed): 10893433, 9706223